Pathway: Bacterial invasion of epithelial cells - Yersinia aldovae
KEGG pathway yal05100
Organism: Yersinia aldovae (Prokaryotes > Bacteria > Enterobacteria > Yersinia)
Projected from a reference pathway through KEGG orthologs, so not all of it need apply to this organism.
Class: Human Diseases > Infectious disease: bacterial

## Genes
* AT01_417: invasin [K13735]
* AT01_1259: invasin [K13735]
* AT01_3220: lysM domain protein [K13735]
* AT01_1795: bacterial Ig-like domain family protein [K13735]
* AT01_1830: invasion plasmid antigen IpaD family protein [K13287]
* AT01_1832: secretion system effector C (SseC) like family protein [K13285]
* sopB (AT01_2850): inositol phosphate phosphatase sopB [K13085; EC 3.1.3.78]
